L-proline degradation into L-glutamate in Sphingomonas hengshuiensis

Class: Amino-acid degradation. Proteins placed by automatic annotation (unreviewed entries).

Sub-pathway: L-glutamate from L-proline
Step 2 of 2: L-glutamate gamma-semialdehyde dehydrogenase (EC 1.2.1.88); proline dehydrogenase (EC 1.5.5.2). Genes: putA (TS85_16560, A0A7U4LG93)
  L-glutamate 5-semialdehyde + NAD(+) + H2O = L-glutamate + NADH + 2 H(+) [RHEA:30235]
  L-proline + a quinone = (S)-1-pyrroline-5-carboxylate + a quinol + H(+) [RHEA:23784]
